Protein homeostasis > ubiquitin-proteasome system > ubiquitin-fold protein deconjugation > ubiquitin deconjugation > UBP deubiquitinase activities > deubiquitinase (UBP15-21)
Coffea canephora, MapMan bin assignment (PLAZA 5.0)

Identifier: 19.2.3.1.1.6
Parent bin: Protein homeostasis > ubiquitin-proteasome system > ubiquitin-fold protein deconjugation > ubiquitin deconjugation > UBP deubiquitinase activities

Genes assigned to this bin (2):
- Cc05_g10380
- Cc10_g15790
